A KEGG organism pathway
Organism: Prauserella marina (Prokaryotes > Bacteria > Actinomycetota > Prauserella)
Derived from the reference map by orthology, which does not show that the pathway is active here.

Reaction sequence 1:
(1) 3-Phospho-D-glycerate => 3-Phosphonooxypyruvate. 3-Phospho-D-glycerate + NAD+ <=> 3-Phosphonooxypyruvate + NADH + H+ (R01513, EC 1.1.1.95). Catalysed by D-3-phosphoglycerate dehydrogenase / 2-oxoglutarate reductase: BAY61_06335, BAY61_28760.
(2) 3-Phosphonooxypyruvate => O-Phospho-L-serine. O-Phospho-L-serine + 2-Oxoglutarate <=> 3-Phosphonooxypyruvate + L-Glutamate (R04173, EC 2.6.1.52). Catalysed by phosphoserine aminotransferase: BAY61_27830.
(3) O-Phospho-L-serine => L-Serine. O-Phospho-L-serine + H2O <=> L-Serine + Orthophosphate (R00582, EC 3.1.3.3). Catalysed by phosphoserine phosphatase: BAY61_25305.

Reaction sequence 2:
(1) 5-Amino-6-(1-D-ribitylamino)uracil => 5-Amino-5-(4-hydroxybenzyl)-6-(D-ribitylimino)-5,6-dihydrouracil. 5-Amino-6-(1-D-ribitylamino)uracil + L-Tyrosine + S-Adenosyl-L-methionine <=> 5-Amino-5-(4-hydroxybenzyl)-6-(D-ribitylimino)-5,6-dihydrouracil + Iminoglycine + L-Methionine + 5'-Deoxyadenosine (R12161, EC 2.5.1.147). Catalysed by FO synthase: fbiC (BAY61_03415).
(2) 5-Amino-5-(4-hydroxybenzyl)-6-(D-ribitylimino)-5,6-dihydrouracil => 7,8-Didemethyl-8-hydroxy-5-deazariboflavin. 5-Amino-5-(4-hydroxybenzyl)-6-(D-ribitylimino)-5,6-dihydrouracil + S-Adenosyl-L-methionine <=> 7,8-Didemethyl-8-hydroxy-5-deazariboflavin + Ammonia + L-Methionine + 5'-Deoxyadenosine (R12162, EC 4.3.1.32). Catalysed by FO synthase: fbiC.
(3) New starting compound: (2S)-2-Phospholactate => (2S)-Lactyl-2-diphospho-5'-guanosine. (2S)-2-Phospholactate + GTP <=> (2S)-Lactyl-2-diphospho-5'-guanosine + Diphosphate (R09397, EC 2.7.7.68). Catalysed by 2-phospho-L-lactate/phosphoenolpyruvate guanylyltransferase: BAY61_06415.
(4) (2S)-Lactyl-2-diphospho-5'-guanosine + 7,8-Didemethyl-8-hydroxy-5-deazariboflavin => Coenzyme F420-0. 7,8-Didemethyl-8-hydroxy-5-deazariboflavin + (2S)-Lactyl-2-diphospho-5'-guanosine <=> Coenzyme F420-0 + GMP (R09398, EC 2.7.8.28). Catalysed by LPPG:FO 2-phospho-L-lactate transferase: BAY61_03995.
(5) Coenzyme F420-0 => Coenzyme F420-1. Coenzyme F420-0 + GTP + L-Glutamate <=> Coenzyme F420-1 + GDP + Orthophosphate (R09399, EC 6.3.2.31). Catalysed by dehydro coenzyme F420 reductase / coenzyme F420-0:L-glutamate ligase / coenzyme F420-1:gamma-L-glutamate ligase: BAY61_03990.
(6) Coenzyme F420-1 => Coenzyme F420. Coenzyme F420-1 + GTP + L-Glutamate <=> Coenzyme F420 + GDP + Orthophosphate (R09400, EC 6.3.2.34). Catalysed by dehydro coenzyme F420 reductase / coenzyme F420-0:L-glutamate ligase / coenzyme F420-1:gamma-L-glutamate ligase: BAY61_03990.

Reaction sequence 3 (genes listed for only part of it):
(1) Glycine => L-Serine. 5,10-Methylenetetrahydrofolate + Glycine + H2O <=> Tetrahydrofolate + L-Serine (R00945, EC 2.1.2.1). Catalysed by glycine hydroxymethyltransferase: BAY61_09280, glyA (BAY61_29000).
(2) L-Serine => Hydroxypyruvate. L-Serine + Glyoxylate <=> Hydroxypyruvate + Glycine (R00588, EC 2.6.1.45). Catalysed by alanine-glyoxylate transaminase / serine-glyoxylate transaminase / serine-pyruvate transaminase: BAY61_17625.
(3) Hydroxypyruvate => D-Glycerate. Reaction R01388. No gene is listed for this step.
(4) D-Glycerate => 2-Phospho-D-glycerate. Reaction R08572. No gene is listed for this step.
(5) 2-Phospho-D-glycerate <=> Phosphoenolpyruvate. 2-Phospho-D-glycerate <=> Phosphoenolpyruvate + H2O (R00658, EC 4.2.1.11). Catalysed by enolase 1/2/3: BAY61_26905.
(6) Phosphoenolpyruvate => Oxaloacetate. Reaction R00345. No gene is listed for this step.
(7) Oxaloacetate => (S)-Malate. (S)-Malate + NAD+ <=> Oxaloacetate + NADH + H+ (R00342, EC 1.1.1.37). Catalysed by malate dehydrogenase: BAY61_10475, BAY61_15355.
(8) (S)-Malate => L-Malyl-CoA. Reaction R01256. No gene is listed for this step.
(9) L-Malyl-CoA => Glyoxylate. L-Malyl-CoA <=> Acetyl-CoA + Glyoxylate (R00473, EC 4.1.3.24). Catalysed by malyl-CoA/(S)-citramalyl-CoA lyase: BAY61_00315.
(10) Glyoxylate => Glycine. Reaction R00588 (BAY61_17625), as in step 2 of reaction sequence 3.

Reaction sequence 4 (genes listed for only part of it):
(1) D-Ribulose 5-phosphate + Formaldehyde => D-arabino-Hex-3-ulose 6-phosphate. Reaction R05338. No gene is listed for this step.
(2) D-arabino-Hex-3-ulose 6-phosphate => D-Fructose 6-phosphate. Reaction R05339. No gene is listed for this step.
(3) D-Fructose 6-phosphate => D-Fructose 1,6-bisphosphate. ATP + D-Fructose 6-phosphate <=> ADP + D-Fructose 1,6-bisphosphate (R00756, EC 2.7.1.11). Catalysed by ATP-dependent phosphofructokinase / diphosphate-dependent phosphofructokinase: BAY61_10740.
(4) D-Fructose 1,6-bisphosphate <=> D-Glyceraldehyde 3-phosphate. D-Fructose 1,6-bisphosphate <=> Glycerone phosphate + D-Glyceraldehyde 3-phosphate (R01068, EC 4.1.2.13). Catalysed by fructose-bisphosphate aldolase, class II: BAY61_30725.

Further reactions:
5,10-Methylenetetrahydromethanopterin => 5-Methyl-5,6,7,8-tetrahydromethanopterin. 5,10-Methylenetetrahydromethanopterin + Reduced coenzyme F420 <=> 5-Methyl-5,6,7,8-tetrahydromethanopterin + Coenzyme F420 (R04464, EC 1.5.98.2). Catalysed by 5,10-methylenetetrahydromethanopterin reductase: BAY61_05085, BAY61_09825, BAY61_22070, BAY61_24880.
Acetate <=> Acetyl phosphate. ATP + Acetate <=> ADP + Acetyl phosphate (R00315, EC 2.7.2.1). Catalysed by acetate kinase: BAY61_02460.
Acetate <=> Acetyl-CoA. ATP + Acetate + CoA <=> AMP + Diphosphate + Acetyl-CoA (R00235, EC 6.2.1.1). Catalysed by acetyl-CoA synthetase: BAY61_21925, BAY61_29150.
(2R)-O-Phospho-3-sulfolactate => (2R)-3-Sulfolactate. (2R)-O-Phospho-3-sulfolactate + H2O <=> (2R)-3-Sulfolactate + Orthophosphate (R05789, EC 3.1.3.71). Catalysed by 2-phosphosulfolactate phosphatase: BAY61_31010.
(2R)-3-Sulfolactate => 3-Sulfopyruvate. (2R)-3-Sulfolactate + NAD+ <=> 3-Sulfopyruvate + NADH + H+ (R07136, EC 1.1.1.37). Catalysed by malate dehydrogenase: BAY61_10475, BAY61_15355.
D-Fructose 1,6-bisphosphate => D-Fructose 6-phosphate. D-Fructose 1,6-bisphosphate + H2O <=> D-Fructose 6-phosphate + Orthophosphate (R00762, EC 3.1.3.11). Catalysed by fructose-1,6-bisphosphatase II: BAY61_26550.
L-Serine => 5,10-Methylenetetrahydromethanopterin. L-Serine + 5,6,7,8-Tetrahydromethanopterin <=> 5,10-Methylenetetrahydromethanopterin + Glycine + H2O (R09099, EC 2.1.2.1). Catalysed by glycine hydroxymethyltransferase: BAY61_09280, glyA.
2-Phospho-D-glycerate <=> 3-Phospho-D-glycerate (R01518, EC 5.4.2.11). Catalysed by 2,3-bisphosphoglycerate-dependent phosphoglycerate mutase: BAY61_01890; 2,3-bisphosphoglycerate-dependent phosphoglycerate mutase: BAY61_21515.
Phosphoenolpyruvate => Enolpyruvoyl-2-diphospho-5'-guanosine. Phosphoenolpyruvate + GTP <=> Enolpyruvoyl-2-diphospho-5'-guanosine + Diphosphate (R12646, EC 2.7.7.105). Catalysed by 2-phospho-L-lactate/phosphoenolpyruvate guanylyltransferase: BAY61_06415.
Enolpyruvoyl-2-diphospho-5'-guanosine + 7,8-Didemethyl-8-hydroxy-5-deazariboflavin => Dehydro coenzyme F420-0. Enolpyruvoyl-2-diphospho-5'-guanosine + 7,8-Didemethyl-8-hydroxy-5-deazariboflavin <=> GMP + Dehydro coenzyme F420-0 (R12648, EC 2.7.8.28). Catalysed by LPPG:FO 2-phospho-L-lactate transferase: BAY61_03995.
Dehydro coenzyme F420-0 => Coenzyme F420-0. Coenzyme F420-0 + FMN <=> Dehydro coenzyme F420-0 + Reduced FMN (R12720, EC 1.3.8.17). Catalysed by dehydro coenzyme F420 reductase / coenzyme F420-0:L-glutamate ligase / coenzyme F420-1:gamma-L-glutamate ligase: BAY61_03990.
Formate => CO2. Formate + NAD+ <=> H+ + CO2 + NADH (R00519, EC 1.17.1.9). Catalysed by formate dehydrogenase: BAY61_14930; formate dehydrogenase major subunit: BAY61_14980, BAY61_29800; formate dehydrogenase iron-sulfur subunit: BAY61_14985, BAY61_29795; formate dehydrogenase subunit delta: BAY61_29805; formate dehydrogenase subunit gamma: BAY61_29790.
Formaldehyde => Formate. Formaldehyde + NAD+ + H2O <=> Formate + NADH + H+ (R00604, EC 1.2.1.46). Catalysed by glutathione-independent formaldehyde dehydrogenase: BAY61_02475, BAY61_21955.
S-(Hydroxymethyl)glutathione => S-Formylglutathione. S-(Hydroxymethyl)glutathione + NAD+ <=> S-Formylglutathione + NADH + H+ (R06983, EC 1.1.1.284). Catalysed by S-(hydroxymethyl)glutathione dehydrogenase / alcohol dehydrogenase: BAY61_23420.

This pathway is Methane metabolism - Prauserella marina.
KEGG pathway pmad00680
Class: Metabolism > Energy metabolism

Methane is metabolized principally by methanotrophs and methanogens in the global carbon cycle. Methanotrophs consume methane as the only source of carbon, while methanogens produce methane as a metabolic byproduct. Methylotrophs, which are microorganisms that can obtain energy for growth by oxidizing one-carbon compounds, such as methanol and methane, are situated between methanotrophs and methanogens. Methanogens can obtain energy for growth by converting a limited number of substrates to methane under anaerobic conditions. Three types of methanogenic pathways are known: CO2 to methane, methanol to methane, and acetate to methane. Methanogens use 2-mercaptoethanesulfonate (CoM; coenzyme M) as the terminal methyl carrier in methanogenesis and have four enzymes for CoM biosynthesis. Coenzyme B-Coenzyme M heterodisulfide reductase (Hdr), requiring for the final reaction steps of methanogenic pathway, is divided into two types: cytoplasmic HdrABC in most methanogens and membrane-bound HdrED in Methanosarcina species. In methanotrophs and methyltrophs methane is oxidized to form formaldehyde, which is at the diverging point for further oxidation to CO2 for energy source and assimilation for biosynthesis. There are three pathways that convert formaldehyde to C2 or C3 compounds: serine pathway, ribulose monophosphate pathway, and xylulose monophosphate pathway. The first two pathways are found in prokaryotes and the third is found in yeast. As a special case of methylotrophs, various amines can be used as carbon sources in trimethylamine metabolism.

Modules complete in this genome:
Serine biosynthesis, glycerate-3P => serine (M00020)
